# Steroid biosynthesis - Dichomitus squalens
KEGG pathway dsq00100
Organism: Dichomitus squalens (Eukaryotes > Fungi > Basidiomycetes > Agaricomycetes)
Derived from the reference map by orthology, which does not show that the pathway is active here.
Class: Metabolism > Lipid metabolism

## Ergocalciferol biosynthesis, FPP => ergosterol/ergocalciferol (module M00102, partly present)
(1) trans,trans-Farnesyl diphosphate => Presqualene diphosphate. 2 trans,trans-Farnesyl diphosphate <=> Diphosphate + Presqualene diphosphate (R00702, EC 2.5.1.21). Catalysed by farnesyl-diphosphate farnesyltransferase: DICSQDRAFT_125356.
(2) Presqualene diphosphate => Squalene. Presqualene diphosphate + NADPH + H+ <=> Diphosphate + Squalene + NADP+ (R02872, EC 2.5.1.21). Catalysed by farnesyl-diphosphate farnesyltransferase: DICSQDRAFT_125356.
(3) Squalene => (S)-2,3-Epoxysqualene. Squalene + Oxygen + [Reduced NADPH---hemoprotein reductase] <=> (S)-2,3-Epoxysqualene + [Oxidized NADPH---hemoprotein reductase] + H2O (R02874, EC 1.14.14.17). Catalysed by squalene monooxygenase: DICSQDRAFT_59311.
(4) (S)-2,3-Epoxysqualene => Lanosterol. Reaction R03199. No gene is listed for this step.
(5) Lanosterol => 4,4-Dimethyl-5alpha-cholesta-8,14,24-trien-3beta-ol. Lanosterol + 3 [Reduced NADPH---hemoprotein reductase] + 3 Oxygen <=> 4,4-Dimethyl-5alpha-cholesta-8,14,24-trien-3beta-ol + Formate + 3 [Oxidized NADPH---hemoprotein reductase] + 4 H2O (R05640, EC 1.14.14.154). Catalysed by sterol 14alpha-demethylase: DICSQDRAFT_147974, DICSQDRAFT_124779.
(6) 4,4-Dimethyl-5alpha-cholesta-8,14,24-trien-3beta-ol => 14-Demethyllanosterol. 14-Demethyllanosterol + NADP+ <=> 4,4-Dimethyl-5alpha-cholesta-8,14,24-trien-3beta-ol + NADPH + H+ (R05639, EC 1.3.1.70). Catalysed by Delta14-sterol reductase: DICSQDRAFT_179308.
(7) 14-Demethyllanosterol => 4alpha-Methylzymosterol-4-carboxylate. 14-Demethyllanosterol + 6 Ferrocytochrome b5 + 3 Oxygen + 6 H+ <=> 4alpha-Methylzymosterol-4-carboxylate + 6 Ferricytochrome b5 + 4 H2O (R07509, EC 1.14.18.9). Catalysed by methylsterol monooxygenase: DICSQDRAFT_61779.
(8) 4alpha-Methylzymosterol-4-carboxylate => 3-Keto-4-methylzymosterol. 4alpha-Methylzymosterol-4-carboxylate + NADP+ <=> 3-Keto-4-methylzymosterol + NADPH + H+ + CO2 (R07494, EC 1.1.1.170). Catalysed by sterol-4alpha-carboxylate 3-dehydrogenase (decarboxylating): DICSQDRAFT_56128.
(9) 3-Keto-4-methylzymosterol => 4alpha-Methylzymosterol. 3-Keto-4-methylzymosterol + NADPH + H+ <=> 4alpha-Methylzymosterol + NADP+ (R07495, EC 1.1.1.270). Catalysed by 3-keto steroid reductase: DICSQDRAFT_88133, DICSQDRAFT_162108.
(10) 4alpha-Methylzymosterol => 4alpha-Carboxy-5alpha-cholesta-8,24-dien-3beta-ol. 4alpha-Methylzymosterol + 6 Ferrocytochrome b5 + 3 Oxygen + 6 H+ <=> 4alpha-Carboxy-5alpha-cholesta-8,24-dien-3beta-ol + 6 Ferricytochrome b5 + 4 H2O (R12403, EC 1.14.18.9). Catalysed by methylsterol monooxygenase: DICSQDRAFT_61779.
(11) 4alpha-Carboxy-5alpha-cholesta-8,24-dien-3beta-ol => Zymosterone. 4alpha-Carboxy-5alpha-cholesta-8,24-dien-3beta-ol + NADP+ <=> Zymosterone + NADPH + H+ + CO2 (R12404, EC 1.1.1.170). Catalysed by sterol-4alpha-carboxylate 3-dehydrogenase (decarboxylating): DICSQDRAFT_56128.
(12) Zymosterone => Zymosterol. Zymosterone + NADPH + H+ <=> Zymosterol + NADP+ (R12405, EC 1.1.1.270). Catalysed by 3-keto steroid reductase: DICSQDRAFT_88133, DICSQDRAFT_162108.
(13) Zymosterol => Fecosterol. S-Adenosyl-L-methionine + Zymosterol <=> S-Adenosyl-L-homocysteine + Fecosterol (R04427, EC 2.1.1.41). Catalysed by sterol 24-C-methyltransferase: DICSQDRAFT_141756.
(14) Fecosterol <=> Episterol (R07497). Catalysed by C-8 sterol isomerase: DICSQDRAFT_147751.
(15) Episterol => 5-Dehydroepisterol. Episterol + 2 Ferrocytochrome b5 + Oxygen + 2 H+ <=> 5-Dehydroepisterol + 2 Ferricytochrome b5 + 2 H2O (R07491, EC 1.14.19.20). Catalysed by Delta7-sterol 5-desaturase: DICSQDRAFT_166781.
(16) 5-Dehydroepisterol => Ergosta-5,7,22,24(28)-tetraen-3beta-ol. 5-Dehydroepisterol + NADPH + H+ + Oxygen <=> Ergosta-5,7,22,24(28)-tetraen-3beta-ol + NADP+ + 2 H2O (R07506, EC 1.14.19.41). Catalysed by sterol 22-desaturase: DICSQDRAFT_66936.
(17) Ergosta-5,7,22,24(28)-tetraen-3beta-ol => Ergosterol. Ergosterol + NADP+ <=> Ergosta-5,7,22,24(28)-tetraen-3beta-ol + NADPH + H+ (R05641, EC 1.3.1.71). Catalysed by Delta24(24(1))-sterol reductase: DICSQDRAFT_100750.
(18) Ergosterol => Vitamin D2. Ergosterol + hn <=> Vitamin D2 (R03677). Non-enzymatic.

## Further reactions
* Cycloartenol => 24-Methylidenecycloartanol. Cycloartenol + S-Adenosyl-L-methionine <=> 24-Methylidenecycloartanol + S-Adenosyl-L-homocysteine (R07481, EC 2.1.1.41). Catalysed by sterol 24-C-methyltransferase: DICSQDRAFT_141756.
* Obtusifoliol => 4alpha-Methyl-5alpha-ergosta-8,14,24(28)-trien-3beta-ol. Obtusifoliol + 3 [Reduced NADPH---hemoprotein reductase] + 3 Oxygen <=> 4alpha-Methyl-5alpha-ergosta-8,14,24(28)-trien-3beta-ol + Formate + 3 [Oxidized NADPH---hemoprotein reductase] + 4 H2O (R05731, EC 1.14.14.154). Catalysed by sterol 14alpha-demethylase: DICSQDRAFT_147974, DICSQDRAFT_124779.
* 4alpha-Methyl-5alpha-ergosta-8,14,24(28)-trien-3beta-ol => 4alpha-Methylfecosterol. 4alpha-Methyl-5alpha-ergosta-8,14,24(28)-trien-3beta-ol + NADPH + H+ <=> 4alpha-Methylfecosterol + NADP+ (R07483, EC 1.3.1.70). Catalysed by Delta14-sterol reductase: DICSQDRAFT_179308.
* Delta7-Avenasterol => 5-Dehydroavenasterol. Delta7-Avenasterol + 2 Ferrocytochrome b5 + Oxygen + 2 H+ <=> 5-Dehydroavenasterol + 2 Ferricytochrome b5 + 2 H2O (R07486, EC 1.14.19.20). Catalysed by Delta7-sterol 5-desaturase: DICSQDRAFT_166781.
* Lathosterol => 7-Dehydrocholesterol. Lathosterol + 2 Ferrocytochrome b5 + Oxygen + 2 H+ <=> 7-Dehydrocholesterol + 2 Ferricytochrome b5 + 2 H2O (R07215, EC 1.14.19.20). Catalysed by Delta7-sterol 5-desaturase: DICSQDRAFT_166781.
* Episterol => 5,7,24(28)-Ergostatrienol. Episterol + 2 Ferrocytochrome b5 + Oxygen + 2 H+ <=> 5,7,24(28)-Ergostatrienol + 2 Ferricytochrome b5 + 2 H2O (R07505). Catalysed by Delta7-sterol 5-desaturase: DICSQDRAFT_166781.
* Lanosterol => 4,4-Dimethyl-5alpha-cholesta-8,14,24-trien-3beta-ol. Lanosterol + 6 Reduced ferredoxin + 6 H+ + 3 Oxygen <=> 4,4-Dimethyl-5alpha-cholesta-8,14,24-trien-3beta-ol + Formate + 6 Oxidized ferredoxin + 4 H2O (R12323, EC 1.14.15.36). Catalysed by sterol 14alpha-demethylase: DICSQDRAFT_147974, DICSQDRAFT_124779.
* Cholesterol <=> Cholesterol ester. Acyl-CoA + Cholesterol <=> CoA + Cholesterol ester (R01461, EC 2.3.1.26). Catalysed by sterol O-acyltransferase: DICSQDRAFT_153227.
* Cholesterol ester => Cholesterol. Cholesterol ester + H2O <=> Cholesterol + Fatty acid (R01462, EC 3.1.1.13). Catalysed by lysosomal acid lipase/cholesteryl ester hydrolase: DICSQDRAFT_95190.
